Tetrahydrofolate interconversion in Thioclava dalianensis

Class: One-carbon metabolism. Proteins placed by automatic annotation (unreviewed entries).

Member: methylenetetrahydrofolate reductase (NADH) (EC 1.5.1.54); methylenetetrahydrofolate reductase [NAD(P)H] (EC 1.5.1.20). Genes: metF (DL1_03750, A0A074U4D3)
  (6S)-5-methyl-5,6,7,8-tetrahydrofolate + NAD(+) = (6R)-5,10-methylene-5,6,7,8-tetrahydrofolate + NADH + H(+) [RHEA:19821]
Member: methenyltetrahydrofolate cyclohydrolase (EC 3.5.4.9); methylenetetrahydrofolate dehydrogenase (NADP(+)) (EC 1.5.1.5). Genes: folD (DL1_12795, A0A074TDP4)
  (6R)-5,10-methenyltetrahydrofolate + H2O = (6R)-10-formyltetrahydrofolate + H(+) [RHEA:23700]
  (6R)-5,10-methylene-5,6,7,8-tetrahydrofolate + NADP(+) = (6R)-5,10-methenyltetrahydrofolate + NADPH [RHEA:22812]
